Organism: Selaginella moellendorffii
Source: MapMan bin assignment (PLAZA 5.0)

Genes assigned to this bin (2):
- SMO141G0061
- SMO329G0032

MapMan bin: Protein modification > phosphorylation > TKL protein kinase superfamily > protein kinase (RKF3)
Identifier: 18.4.1.23
Parent bin: Protein modification > phosphorylation > TKL protein kinase superfamily
